Chorismate biosynthesis in Clostridium gasigenes

Class: Metabolic intermediate biosynthesis. Proteins placed by automatic annotation (unreviewed entries).

Sub-pathway: chorismate from D-erythrose 4-phosphate and phosphoenolpyruvate
Step 2 of 7: 3-dehydroquinate synthase (EC 4.2.3.4). Genes: aroB (SAMN04488529_10787, A0A1H0TKE2)
  7-phospho-2-dehydro-3-deoxy-D-arabino-heptonate = 3-dehydroquinate + phosphate [RHEA:21968]
Step 3 of 7: 3-dehydroquinate dehydratase (EC 4.2.1.10). Genes: aroQ (SAMN04488529_10793, A0A1H0TKR2)
  3-dehydroquinate = 3-dehydroshikimate + H2O [RHEA:21096]
Step 4 of 7: shikimate dehydrogenase (NADP(+)) (EC 1.1.1.25). Genes: aroE (SAMN04488529_10791, A0A1H0TK21)
  shikimate + NADP(+) = 3-dehydroshikimate + NADPH + H(+) [RHEA:17737]
Step 5 of 7: shikimate kinase (EC 2.7.1.71). Genes: aroK (SAMN04488529_10792, A0A1H0TJV8)
  shikimate + ATP = 3-phosphoshikimate + ADP + H(+) [RHEA:13121]
Step 6 of 7: 3-phosphoshikimate 1-carboxyvinyltransferase (EC 2.5.1.19). Genes: aroA (SAMN04488529_10788, A0A1H0TJS3)
  3-phosphoshikimate + phosphoenolpyruvate = 5-O-(1-carboxyvinyl)-3-phosphoshikimate + phosphate [RHEA:21256]
Step 7 of 7: chorismate synthase (EC 4.2.3.5). Genes: aroC (SAMN04488529_10789, A0A1H0TJX3)
  5-O-(1-carboxyvinyl)-3-phosphoshikimate = chorismate + phosphate [RHEA:21020]
